L-methionine biosynthesis via salvage pathway in Accipiter nisus

Class: Amino-acid biosynthesis. Proteins placed by automatic annotation (unreviewed entries).

Sub-pathway: S-methyl-5-thio-alpha-D-ribose 1-phosphate from S-methyl-5'-thioadenosine (phosphorylase route)
Step 1 of 1: S-methyl-5'-thioadenosine phosphorylase (EC 2.4.2.28). Genes: MTAP (A0A8B9NDJ1)
  S-methyl-5'-thioadenosine + phosphate = 5-(methylsulfanyl)-alpha-D-ribose 1-phosphate + adenine [RHEA:11852]

Sub-pathway: L-methionine from S-methyl-5-thio-alpha-D-ribose 1-phosphate
Step 2 of 6: methylthioribulose 1-phosphate dehydratase (EC 4.2.1.109). Genes: APIP (A0A8B9MIP9)
  5-(methylsulfanyl)-D-ribulose 1-phosphate = 5-methylsulfanyl-2,3-dioxopentyl phosphate + H2O [RHEA:15549]
Step 3 of 6: acireductone synthase (EC 3.1.3.77). Genes: ENOPH1 (A0A8B9N520)
  5-methylsulfanyl-2,3-dioxopentyl phosphate + H2O = 1,2-dihydroxy-5-(methylsulfanyl)pent-1-en-3-one + phosphate [RHEA:21700]
Step 5 of 6: acireductone dioxygenase (Ni(2+)-requiring) (EC 1.13.11.53); acireductone dioxygenase (Fe(2+)-requiring) (EC 1.13.11.54). Genes: ADI1 (A0A8B9LYJ0)
  1,2-dihydroxy-5-(methylsulfanyl)pent-1-en-3-one + O2 = 3-(methylsulfanyl)propanoate + CO + formate + 2 H(+) [RHEA:14161]
  1,2-dihydroxy-5-(methylsulfanyl)pent-1-en-3-one + O2 = 4-methylsulfanyl-2-oxobutanoate + formate + 2 H(+) [RHEA:24504]
